Organism: Andreprevotia lacus DSM 23236. Proteins placed by automatic annotation (unreviewed entries).

Sub-pathway: AMP from IMP
Step 1 of 2: adenylosuccinate synthase (EC 6.3.4.4). Genes: purA (SAMN02745857_02009, A0A1W1XN28)
  IMP + L-aspartate + GTP = N(6)-(1,2-dicarboxyethyl)-AMP + GDP + phosphate + 2 H(+) [RHEA:15753]
Step 2 of 2: adenylosuccinate lyase (EC 4.3.2.2). Genes: SAMN02745857_00064 (A0A1W1WWI4)
  (2S)-2-[5-amino-1-(5-phospho-beta-D-ribosyl)imidazole-4-carboxamido]succinate = 5-amino-1-(5-phospho-beta-D-ribosyl)imidazole-4-carboxamide + fumarate [RHEA:23920]
  N(6)-(1,2-dicarboxyethyl)-AMP = fumarate + AMP [RHEA:16853]

Pathway: AMP biosynthesis via de novo pathway (purine metabolism) in Andreprevotia lacus DSM 23236.
